L-asparagine biosynthesis in Rhabdornis inornatus

Class: Amino-acid biosynthesis. Proteins placed by automatic annotation (unreviewed entries).

Sub-pathway: L-asparagine from L-aspartate (L-Gln route)
Step 1 of 1: asparagine synthase (glutamine-hydrolyzing) (EC 6.3.5.4). Genes: Asns (RHAINO_R07275, A0A7K9LDU8)
  L-aspartate + L-glutamine + ATP + H2O = L-asparagine + L-glutamate + AMP + diphosphate + H(+) [RHEA:12228]
